2-deoxy-D-ribose 1-phosphate degradation in Caligus clemensi

Class: Carbohydrate degradation. Proteins placed by automatic annotation (unreviewed entries).

Sub-pathway: D-glyceraldehyde 3-phosphate and acetaldehyde from 2-deoxy-alpha-D-ribose 1-phosphate
Step 2 of 2: deoxyribose-phosphate aldolase (EC 4.1.2.4). Genes: DEOC (C1C061)
  2-deoxy-D-ribose 5-phosphate = D-glyceraldehyde 3-phosphate + acetaldehyde [RHEA:12821]
